Ribosome 50S subunit in Thermovirga lienii DSM 17291

Genome GCF_000233775.1 (Synergistota); 33 of 33 orthologous groups present.

- RplA, Ribosomal protein L1 (COG0081): TLIE_RS02265 (WP_014162602.1, 235 aa)
- RplB, Ribosomal protein L2 (COG0090): TLIE_RS03330 (WP_014162803.1, 275 aa)
- RplC, Ribosomal protein L3 (COG0087): TLIE_RS03315 (WP_014162800.1, 211 aa)
- RplD, Ribosomal protein L4 (COG0088): TLIE_RS03320 (WP_014162801.1, 208 aa)
- RplE, Ribosomal protein L5 (COG0094): TLIE_RS03375 (WP_014162812.1, 180 aa)
- RplF, Ribosomal protein L6P/L9E (COG0097): TLIE_RS03390 (WP_014162815.1, 179 aa)
- RplI, Ribosomal protein L9 (COG0359): TLIE_RS06845 (WP_014163467.1, 148 aa)
- RplJ, Ribosomal protein L10 (COG0244): TLIE_RS02270 (WP_014162603.1, 176 aa)
- RplK, Ribosomal protein L11 (COG0080): TLIE_RS02260 (WP_014162601.1, 141 aa)
- RplL, Ribosomal protein L7/L12 (COG0222): TLIE_RS02275 (WP_041445918.1, 127 aa)
- RplM, Ribosomal protein L13 (COG0102): TLIE_RS02165 (WP_014162586.1, 143 aa)
- RplN, Ribosomal protein L14 (COG0093): TLIE_RS03365 (WP_014162810.1, 122 aa)
- RplO, Ribosomal protein L15 (COG0200): TLIE_RS03410 (WP_014162819.1, 148 aa)
- RplP, Ribosomal protein L16/L10AE (COG0197): TLIE_RS03350 (WP_014162807.1, 140 aa)
- RplQ, Ribosomal protein L17 (COG0203): TLIE_RS03460 (WP_014162830.1, 119 aa)
- RplR, Ribosomal protein L18 (COG0256): TLIE_RS03395 (WP_280101477.1, 113 aa)
- RplS, Ribosomal protein L19 (COG0335): TLIE_RS07365 (WP_014163558.1, 116 aa)
- RplT, Ribosomal protein L20 (COG0292): TLIE_RS03730 (WP_014162882.1, 119 aa)
- RplU, Ribosomal protein L21 (COG0261): TLIE_RS05180 (WP_014163157.1, 104 aa)
- RplV, Ribosomal protein L22 (COG0091): TLIE_RS03340 (WP_014162805.1, 110 aa)
- RplW, Ribosomal protein L23 (COG0089): TLIE_RS03325 (WP_014162802.1, 98 aa)
- RplX, Ribosomal protein L24 (COG0198): TLIE_RS03370 (WP_014162811.1, 108 aa)
- RplY, Ribosomal protein L25 (general stress protein Ctc) (COG1825): TLIE_RS03935 (WP_014162921.1, 216 aa)
- RpmA, Ribosomal protein L27 (COG0211): TLIE_RS05170 (WP_014163155.1, 93 aa)
- RpmB, Ribosomal protein L28 (COG0227): TLIE_RS05220 (WP_014163165.1, 64 aa)
- RpmC, Ribosomal protein L29 (COG0255): TLIE_RS03355 (WP_014162808.1, 68 aa)
- RpmD, Ribosomal protein L30/L7E (COG1841): TLIE_RS03405 (WP_014162818.1, 60 aa)
- RpmE, Ribosomal protein L31 (COG0254): TLIE_RS03800 (WP_041445740.1, 82 aa)
- RpmF, Ribosomal protein L32 (COG0333): TLIE_RS05730 (WP_014163258.1, 68 aa)
- RpmG, Ribosomal protein L33 (COG0267): TLIE_RS02240 (WP_014162598.1, 49 aa)
- RpmH, Ribosomal protein L34 (COG0230): TLIE_RS03625 (WP_014162863.1, 44 aa)
- RpmI, Ribosomal protein L35 (COG0291): TLIE_RS03725 (WP_014162881.1, 65 aa)
- RpmJ, Ribosomal protein L36 (COG0257): TLIE_RS10185 (WP_014162825.1, 41 aa)
